# Chloroalkane and chloroalkene degradation - Martelella lutilitoris
KEGG pathway mlut00625
Organism: Martelella lutilitoris (Prokaryotes > Bacteria > Alphaproteobacteria > Martelella)
Genes are placed on KEGG's reference pathway by orthology. The organism may not use every step.
Class: Metabolism > Xenobiotics biodegradation and metabolism

## Reactions
* Chloroacetaldehyde => Chloroacetic acid. Chloroacetaldehyde + NAD+ + H2O <=> Chloroacetic acid + NADH + H+ (R05286, EC 1.2.1.3). Catalysed by aldehyde dehydrogenase (NAD+): JET14_04380, JET14_16085, JET14_08105.
* Chloroacetic acid => Glycolate. Chloroacetic acid + H2O <=> Glycolate + Hydrochloric acid (R05287, EC 3.8.1.2). Catalysed by 2-haloacid dehalogenase: JET14_10075, JET14_16225.
* trans-3-Chloro-2-propene-1-ol => trans-3-Chloroallyl aldehyde. trans-3-Chloro-2-propene-1-ol + NAD+ <=> trans-3-Chloroallyl aldehyde + NADH + H+ (R05233, EC 1.1.1.1). Catalysed by S-(hydroxymethyl)glutathione dehydrogenase / alcohol dehydrogenase: JET14_10240; acetaldehyde dehydrogenase / alcohol dehydrogenase: adhE (JET14_02275).
* trans-3-Chloroallyl aldehyde => trans-3-Chloroacrylic acid. trans-3-Chloroallyl aldehyde + H2O <=> trans-3-Chloroacrylic acid + 2 H+ (R05237, EC 1.2.1.3). Catalysed by aldehyde dehydrogenase (NAD+): JET14_04380, JET14_16085, JET14_08105.
* cis-3-Chloro-2-propene-1-ol => cis-3-Chloroallyl aldehyde. cis-3-Chloro-2-propene-1-ol + NAD+ <=> cis-3-Chloroallyl aldehyde + NADH + H+ (R05234, EC 1.1.1.1). Catalysed by S-(hydroxymethyl)glutathione dehydrogenase / alcohol dehydrogenase: JET14_10240; acetaldehyde dehydrogenase / alcohol dehydrogenase: adhE.
* cis-3-Chloroallyl aldehyde => cis-3-Chloroacrylic acid. cis-3-Chloroallyl aldehyde + H2O <=> cis-3-Chloroacrylic acid + 2 H+ (R05238, EC 1.2.1.3). Catalysed by aldehyde dehydrogenase (NAD+): JET14_04380, JET14_16085, JET14_08105.
